1-deoxy-D-xylulose 5-phosphate biosynthesis in Anaerobranca californiensis DSM 14826

Class: Metabolic intermediate biosynthesis. Proteins placed by automatic annotation (unreviewed entries).

Sub-pathway: 1-deoxy-D-xylulose 5-phosphate from D-glyceraldehyde 3-phosphate and pyruvate
Step 1 of 1: 1-deoxy-D-xylulose-5-phosphate synthase (EC 2.2.1.7). Genes: dxs (SAMN02745227_00386, A0A1M6L657)
  D-glyceraldehyde 3-phosphate + pyruvate + H(+) = 1-deoxy-D-xylulose 5-phosphate + CO2 [RHEA:12605]
